Vitamins and Cofactor Biosynthesis in Rhizobium arenae MIM27
Subsystem of EMBL GEMs Rhizobium arenae MIM27, a genome-scale metabolic model of Rhizobium arenae MIM27. It holds 8 reactions and 6 genes.
The model file names no subsystems; reactions are grouped by the subsystem or pathway that their identifiers have in BiGG, VMH, KEGG or MetaCyc, so a group may be only a fragment of its pathway.

1. Acyl Carrier Protein Synthase (ACPS), EC 3.6.1.-
   CoA + H2O → 2 H+ + Pantetheine 4'-phosphate + Adenosine 3',5'-bisphosphate  (cytosol)
   Genes: WP_075289717.1

2. Hydroxymethylpyrimidine kinase (CTP) (HMPK2)
   4-Amino-5-hydroxymethyl-2-methylpyrimidine + CTP → 4-Amino-2-methyl-5-phosphomethylpyrimidine + CDP + H+  (cytosol)
   Genes: WP_075290910.1

3. Hydroxymethylpyrimidine kinase (UTP) (HMPK3)
   4-Amino-5-hydroxymethyl-2-methylpyrimidine + UTP → 4-Amino-2-methyl-5-phosphomethylpyrimidine + H+ + UDP  (cytosol)
   Genes: WP_075290910.1

4. Hydroxymethylpyrimidine kinase (GTP) (HMPK4)
   4-Amino-5-hydroxymethyl-2-methylpyrimidine + GTP → 4-Amino-2-methyl-5-phosphomethylpyrimidine + GDP + H+  (cytosol)
   Genes: WP_075290910.1

5. 5,10-methylenetetrahydrofolate reductase (FADH2) (MTHFR), EC 1.7.99.5
   FADH2 + H+ + 5,10-Methylenetetrahydrofolate → 5-Methyltetrahydrofolate + FAD  (cytosol)
   Genes: WP_075292803.1

6. Phosphopantothenate-cysteine ligase (PPNCL), EC 6.3.2.5
   D-4'-Phosphopantothenate + CTP + L-Cysteine → N-((R)-4-Phosphopantothenoyl)-L-cysteine + CDP + H+ + Phosphate  (cytosol)
   Genes: WP_075290922.1

7. Oxygen Independent coproporphyrinogen-III oxidase (CPPPGOAN2)
   2 S-Adenosyl-L-methionine + Coproporphyrinogen III + 2 NADPH + 2 Ferredoxin (oxidized form 4:2) → 2 CO2 + 2 5'-Deoxyadenosine + 2 H+ + 2 L-Methionine + 2 NADP+ + Protoporphyrinogen IX + 2 Ferredoxin (reduced form 4:2)  (cytosol)
   Genes: WP_075291112.1

8. 2C-methyl-D-erythritol 2,4 cyclodiphosphate dehydratase (MECDPDH4)
   2-C-methyl-D-erythritol 2,4-cyclodiphosphate + H+ + Ferredoxin (reduced form 4:2) → 1-hydroxy-2-methyl-2-(E)-butenyl 4-diphosphate + H2O + Ferredoxin (oxidized form 4:2)  (cytosol)
   Genes: WP_075291762.1

Genes: WP_075289717.1, WP_075291112.1, WP_075290910.1, WP_075291762.1, WP_075292803.1, WP_075290922.1